Glycolysis in Shewanella bicestrii

Class: Carbohydrate degradation. Proteins placed by automatic annotation (unreviewed entries).

Sub-pathway: D-glyceraldehyde 3-phosphate and glycerone phosphate from D-glucose
Step 2 of 4: glucose-6-phosphate isomerase (EC 5.3.1.9). Genes: pgi (CF168_05105, A0A220UJW6)
  alpha-D-glucose 6-phosphate = beta-D-fructose 6-phosphate [RHEA:11816]
Step 4 of 4: fructose-bisphosphate aldolase (EC 4.1.2.13). Genes: CF168_04040 (A0A220UJ26)
  beta-D-fructose 1,6-bisphosphate = D-glyceraldehyde 3-phosphate + dihydroxyacetone phosphate [RHEA:14729]

Sub-pathway: D-glyceraldehyde 3-phosphate from glycerone phosphate
Step 1 of 1: triose-phosphate isomerase (EC 5.3.1.1). Genes: tpiA (CF168_15620, A0A220UPN5)
  D-glyceraldehyde 3-phosphate = dihydroxyacetone phosphate [RHEA:18585]

Sub-pathway: pyruvate from D-glyceraldehyde 3-phosphate
Step 2 of 5: phosphoglycerate kinase (EC 2.7.2.3). Genes: pgk (CF168_04035, A0A220UIN2)
  (2R)-3-phosphoglycerate + ATP = (2R)-3-phospho-glyceroyl phosphate + ADP [RHEA:14801]
Step 3 of 5: phosphoglycerate mutase (2,3-diphosphoglycerate-dependent) (EC 5.4.2.11); phosphoglycerate mutase (2,3-diphosphoglycerate-independent) (EC 5.4.2.12). Genes: gpmI (CF168_00280, A0A220UHJ3)
  (2R)-2-phosphoglycerate = (2R)-3-phosphoglycerate [RHEA:15901]
Step 4 of 5: phosphopyruvate hydratase (EC 4.2.1.11). Genes: eno (CF168_15120, A0A220UPD9)
  (2R)-2-phosphoglycerate = phosphoenolpyruvate + H2O [RHEA:10164]
Step 5 of 5: pyruvate kinase (EC 2.7.1.40). Genes: pyk (CF168_09995, A0A220ULR5)
  pyruvate + ATP = phosphoenolpyruvate + ADP + H(+) [RHEA:18157]
